A KEGG organism pathway
Organism: Stenomitos frigidus (Prokaryotes > Bacteria > Cyanobacteriota > Stenomitos)
The steps and any description are KEGG's general ones. This genome's genes are matched to them by orthology.
Only part of this genome's gene assignments is listed here.

Genes:
* ligA (RBJ76_19655): DNA ligase (NAD+) [K01972; EC 6.5.1.2]
* dnaN (RBJ76_13265): DNA polymerase III subunit beta [K02338; EC 2.7.7.7]
* dnaN (RBJ76_15520): DNA polymerase III subunit beta [K02338; EC 2.7.7.7]
* holA (RBJ76_09750): DNA polymerase III subunit delta [K02340; EC 2.7.7.7]
* RBJ76_23820: DNA polymerase III subunit gamma/tau [K02343; EC 2.7.7.7]
* mutS (RBJ76_19680): DNA mismatch repair protein MutS [K03555]
* mutL (RBJ76_14755): DNA mismatch repair protein MutL [K03572]
* xseA (RBJ76_06570): exodeoxyribonuclease VII large subunit [K03601; EC 3.1.11.6]
* xseB (RBJ76_06575): exodeoxyribonuclease VII small subunit [K03602; EC 3.1.11.6]
* recJ (RBJ76_04155): single-stranded-DNA-specific exonuclease RecJ [K07462; EC 3.1.-.-]

Name of this pathway: Mismatch repair - Stenomitos frigidus
KEGG pathway sfri03430
Class: Genetic Information Processing > Replication and repair
